Non-homologous end-joining - Pseudomonas silvicola
KEGG pathway psiv03450
Organism: Pseudomonas silvicola (Prokaryotes > Bacteria > other Gammaproteobacteria > Pseudomonas)
Genes are placed on KEGG's reference pathway by orthology. The organism may not use every step.
Only part of this genome's gene assignments is listed here.
Class: Genetic Information Processing > Replication and repair

[Genes]
* ligD (LZ023_18965): bifunctional non-homologous end joining protein LigD [K01971; EC 6.5.1.1]
* ligD (LZ023_27560): bifunctional non-homologous end joining protein LigD [K01971; EC 6.5.1.1]
